Pyridoxine 5'-phosphate biosynthesis in Cellulophaga lytica DSM 7489

Class: Cofactor biosynthesis. Proteins placed by automatic annotation (unreviewed entries).

Sub-pathway: pyridoxine 5'-phosphate from D-erythrose 4-phosphate
Step 3 of 5: phosphoserine transaminase (EC 2.6.1.52). Genes: serC (Celly_2990, F0RCS5)
  O-phospho-L-serine + 2-oxoglutarate = 3-phosphooxypyruvate + L-glutamate [RHEA:14329]
  4-(phosphooxy)-L-threonine + 2-oxoglutarate = (R)-3-hydroxy-2-oxo-4-phosphooxybutanoate + L-glutamate [RHEA:16573]
Step 5 of 5: pyridoxine 5'-phosphate synthase (EC 2.6.99.2). Genes: pdxJ (Celly_1941, F0RD62)
  3-amino-2-oxopropyl phosphate + 1-deoxy-D-xylulose 5-phosphate = pyridoxine 5'-phosphate + phosphate + 2 H2O + H(+) [RHEA:15265]
